vernolate biosynthesis I

Organism: Quercus lobata
Source: ValleyoakCyc enzyme list, placed on PMN pathways by enzyme name (computationally predicted pathway/genome database)

Reaction steps:
1. a [glycerolipid]-linoleate + 2 ferrocytochrome b5 + dioxygen + 2 H+ => a [glycerolipid]-vernolate + 2 ferricytochrome b5 + H2O (EC 1.14.18; RXN-9703)
   enzyme: linoleate 12-epoxygenase, encoded by QL04P041297, QL04P041340, QL05P074116, QL05P074118, QL09P020358, QL09P020366, QL09P020410, QL09P020473

Genes (8): QL04P041297, QL04P041340, QL05P074116, QL05P074118, QL09P020358, QL09P020366, QL09P020410, QL09P020473

Identifier: PWY-6014
Synonyms: vernolic acid biosynthesis I
Pathway class: Vernolate Biosynthesis
Linked pathways: a [glycerolipid]-linoleate -> linoleate biosynthesis I (plants)
Evidence in the reference record: computational

Summary (from the reference record of this pathway):
Vernolic acid is an unusual fatty acid containing an epoxy bond. It was found in high concentration in seed oils of the Vernonia sp, Crepis palaestina as well as Euphorbia lagascae (from 60 up to 75%). Epoxy fatty acids are widely used as plastisizers. Divergent classes of enzymes have been reported to catalyze the synthesis of vernolic acid from linoleic acid. In developing seeds of Euphorbia lagascae, the epoxidation reaction can be catalyzed by a cytochrome P450 which acts on linoleic acid bound to phosphatidylcholine [PMID 8489257] as well as on free linoleic acids [PMID 8267615]. A peroxygenase was also reported in this plant to epoxidize free linoleic acid to vernolic acid [PMID 8267615]. In contrast, in Crepis palaestina, a fatty acid desaturase-like enzyme is involved [PMID 9572738].
